Pathway: Pentose and glucuronate interconversions - Bacillus mycoides WSBC 10204
KEGG pathway bww00040
Organism: Bacillus mycoides WSBC 10204 (Prokaryotes > Bacteria > Bacilli > Bacillus)
Projected from a reference pathway through KEGG orthologs, so not all of it need apply to this organism.
Class: Metabolism > Carbohydrate metabolism

## Reactions
UDP-glucose <=> UDP-glucuronate. UDP-glucose + H2O + 2 NAD+ <=> UDP-glucuronate + 2 NADH + 2 H+ (R00286, EC 1.1.1.22). Catalysed by UDPglucose 6-dehydrogenase: ywqF (bwei_4514), bwei_4592, bwei_5426.
D-Glucose 1-phosphate => UDP-glucose. UTP + D-Glucose 1-phosphate <=> Diphosphate + UDP-glucose (R00289, EC 2.7.7.9). Catalysed by UTP--glucose-1-phosphate uridylyltransferase: galU3 (bwei_4512), galU1 (bwei_4849), galU2 (bwei_5437).
D-Ribulose 5-phosphate <=> D-Xylulose 5-phosphate (R01529, EC 5.1.3.1). Catalysed by ribulose-phosphate 3-epimerase: rpe (bwei_1097).
D-Ribulose 1-phosphate <=> Glycerone phosphate + Glycolaldehyde (R12696, EC 4.1.2.17). Catalysed by L-fuculose-phosphate aldolase: fucA (bwei_5165).
